Glycolate biosynthesis in Burkholderia singularis

Class: Organic acid metabolism. Proteins placed by automatic annotation (unreviewed entries).

Sub-pathway: glycolate from 2-phosphoglycolate
Step 1 of 1: phosphoglycolate phosphatase (EC 3.1.3.18). Genes: WS67_02585 (A0A103DVB2)
  2-phosphoglycolate + H2O = glycolate + phosphate [RHEA:14369]
